A KEGG organism pathway
Organism: Mus caroli (Ryukyu mouse) (Eukaryotes > Animals > Mammals > Rodents)
The steps and any description are KEGG's general ones. This genome's genes are matched to them by orthology.

Genes
Fut8 (110306713): alpha-(1,6)-fucosyltransferase [K00717; EC 2.4.1.68]
B3gnt2 (110304431): N-acetyllactosaminide beta-1,3-N-acetylglucosaminyltransferase 2 [K00741; EC 2.4.1.149]
St3gal1 (110310896): CMP-N-acetylneuraminate-beta-galactosamide- alpha-2,3-sialyltransferase 1 [K00780; EC 2.4.3.2, 2.4.3.4]
St3gal3 (110293535): CMP-N-acetylneuraminate-beta-1,4-galactoside alpha-2,3-sialyltransferase isoform X1 [K00781; EC 2.4.3.6]
Chst1 (110290078): keratan sulfate 6-sulfotransferase 1 [K01022; EC 2.8.2.21]
St3gal2 (110300913): CMP-N-acetylneuraminate-beta-galactosamide- alpha-2,3-sialyltransferase 2 [K03368; EC 2.4.3.2, 2.4.3.4]
Chst2 (110302092): carbohydrate 6-sulfotransferase 2 [K04745; EC 2.8.2.-]
Chst4 (110300928): carbohydrate 6-sulfotransferase 4 [K04746; EC 2.8.2.-]
B4galt1 (110292819): beta-1,4-galactosyltransferase 1 [K07966; EC 2.4.1.22, 2.4.1.90, 2.4.1.38, 2.4.1.-]
B4galt2 (110292610): beta-1,4-galactosyltransferase 2 [K07967; EC 2.4.1.22, 2.4.1.90, 2.4.1.38, 2.4.1.-]
B4galt3 (110300448): beta-1,4-galactosyltransferase 3 [K07968; EC 2.4.1.90, 2.4.1.38, 2.4.1.-]
B4galt4 (110311536): beta-1,4-galactosyltransferase 4 [K07969; EC 2.4.1.90, 2.4.1.275, 2.4.1.-]
B3gnt7 (110302463): beta-1,3-N-acetylglucosaminyltransferase 7 [K09664; EC 2.4.1.-]
Chst6 (110300787): carbohydrate 6-sulfotransferase 6 [K09671; EC 2.8.2.-]

The pathway described above: Glycosaminoglycan biosynthesis - keratan sulfate - Mus caroli (Ryukyu mouse)
KEGG pathway mcal00533
Class: Metabolism > Glycan biosynthesis and metabolism
